# Manes.09G031700 targets

Organism: Manihot esculenta
Source: PlantRegMap
Method: promoter motif matches that lie in conserved elements or pass the FunTFBS conservation filter

Targets with a functional binding site (FunTFBS) (14):
Manes.06G089600, Manes.15G059700, Manes.17G043200, Manes.05G140600, Manes.02G189100, Manes.12G065500, Manes.11G137200, Manes.08G161600, Manes.11G152500, Manes.08G137700, Manes.15G044200, Manes.12G113300, Manes.13G112600, Manes.15G116100

Targets with a motif in a conserved element (86):
Manes.17G092400, Manes.06G086000, Manes.16G020700, Manes.01G247500, Manes.05G025000, Manes.13G057400, Manes.03G141300, Manes.16G085500, Manes.06G135400, Manes.03G004500, Manes.16G030000, Manes.13G038300, Manes.15G037400, Manes.06G135700, Manes.12G152200, Manes.02G108400, Manes.05G124100, Manes.13G069600, Manes.14G134200, Manes.01G055800, Manes.18G089700, Manes.01G070000, Manes.09G000500, Manes.16G052300, Manes.14G054600,
Manes.08G101800, Manes.14G006300, Manes.06G078900, Manes.09G145600, Manes.16G033400, Manes.05G156600, Manes.14G024200, Manes.02G102300, Manes.15G018800, Manes.05G026700, Manes.11G093000, Manes.11G121800, Manes.15G033100, Manes.06G015700, Manes.08G069900, Manes.15G113700, Manes.18G095000, Manes.13G024500, Manes.S086100, Manes.06G025200, Manes.08G098700, Manes.14G166800, Manes.18G097400, Manes.09G166400, Manes.11G153300,
Manes.12G116900, Manes.05G015700, Manes.S089300, Manes.01G186900, Manes.04G043700, Manes.01G069300, Manes.10G110200, Manes.07G050000, Manes.S050000, Manes.01G092100, Manes.02G076700, Manes.01G239500, Manes.01G267300, Manes.12G024000, Manes.13G071800, Manes.12G110300, Manes.06G071500, Manes.10G017800, Manes.06G089800, Manes.01G118200, Manes.13G037700, Manes.14G035300, Manes.07G132100, Manes.15G113100, Manes.02G176900,
Manes.01G228300, Manes.04G008500, Manes.10G090700, Manes.10G036200, Manes.16G006000, Manes.06G091600, Manes.16G080600, Manes.11G159200, Manes.09G149000, Manes.06G167600, Manes.07G140200
